MapMan bin: Phytohormone action > abscisic acid > perception and signalling > receptor activities
Species: Brassica oleracea
Database: MapMan bin assignment (PLAZA 5.0)
Identifier: 11.1.2.1
Parent bin: Phytohormone action > abscisic acid > perception and signalling
Child terms with annotated genes: Phytohormone action > abscisic acid > perception and signalling > receptor activities > cytoplasm-localized receptor complex (31); Phytohormone action > abscisic acid > perception and signalling > receptor activities > recruitment factor (CAR) (15); Phytohormone action > abscisic acid > perception and signalling > receptor activities > regulatory phosphatase positive regulator (EAR1) (3); Phytohormone action > abscisic acid > perception and signalling > receptor activities > plasma membrane-localized receptor (GTG) (2)

Phytohormone action > abscisic acid > perception and signalling > receptor activities > cytoplasm-localized receptor complex (31):
BolC1t01132H, BolC1t01235H, BolC1t02108H, BolC1t02384H, BolC2t08006H, BolC2t09096H, BolC3t12816H, BolC3t14199H, BolC3t14893H, BolC3t15076H, BolC4t22328H, BolC4t22539H, BolC4t28163H, BolC4t28319H, BolC5t28849H, BolC5t30300H, BolC5t30791H, BolC6t37934H, BolC6t39746H, BolC7t43458H, BolC7t43549H, BolC7t45430H, BolC7t45959H, BolC8t48524H, BolC8t49441H,
BolC8t51410H, BolC8t51923H, BolC9t55749H, BolC9t57165H, BolC9t57721H, BolC9t59890H

Phytohormone action > abscisic acid > perception and signalling > receptor activities > recruitment factor (CAR) (15):
BolC2t11053H, BolC3t17223H, BolC4t26040H, BolC4t26535H, BolC5t30933H, BolC5t33567H, BolC6t36979H, BolC6t38715H, BolC6t39057H, BolC6t39060H, BolC6t39547H, BolC6t39548H, BolC7t43752H, BolC8t47302H, BolC9t55890H

Phytohormone action > abscisic acid > perception and signalling > receptor activities > regulatory phosphatase positive regulator (EAR1) (3):
BolC2t07136H, BolC3t13692H, BolC9t58327H

Phytohormone action > abscisic acid > perception and signalling > receptor activities > plasma membrane-localized receptor (GTG) (2):
BolC1t02332H BolC2t08248H
